Organism: Asparagus officinalis
Source: MapMan bin assignment (PLAZA 5.0)

Genes assigned to this bin (1):
- evm.TU.AsparagusV1_07.1814.V1.1

MapMan bin: Protein homeostasis > ubiquitin-proteasome system > ubiquitin-fold protein conjugation > SUMO conjugation (sumoylation) > SUMO activating E1 heterodimer > large component SAE2
Identifier: 19.2.2.2.2.2
Parent bin: Protein homeostasis > ubiquitin-proteasome system > ubiquitin-fold protein conjugation > SUMO conjugation (sumoylation) > SUMO activating E1 heterodimer
